MapMan bin: Vesicle trafficking > post-Golgi trafficking > vesicle tethering > HOPS/CORVET tethering complexes > component VPS11
Species: Beta vulgaris
Database: MapMan bin assignment (PLAZA 5.0)
Identifier: 22.3.4.9.1
Parent bin: Vesicle trafficking > post-Golgi trafficking > vesicle tethering > HOPS/CORVET tethering complexes

Genes assigned to this bin (1):
- EL10Ac7g18165
